MapMan bin: Nutrient uptake > nitrogen assimilation > nitrate uptake system > nitrate-CPK-NLP signalling network > nitrate response regulator kinase (CPK10/30)
Species: Vaccinium macrocarpon
Database: MapMan bin assignment (PLAZA 5.0)
Identifier: 25.1.2.4.1
Parent bin: Nutrient uptake > nitrogen assimilation > nitrate uptake system > nitrate-CPK-NLP signalling network

Genes assigned to this bin (1):
- vmacro16569
